RNA biosynthesis > transcriptional regulation > transcription factor (TCX/CPP)
Physcomitrium patens, MapMan bin assignment (PLAZA 5.0)

Identifier: 15.5.9
Parent bin: RNA biosynthesis > transcriptional regulation

Genes assigned to this bin (7):
LOC112272929, LOC112275461, LOC112286236, LOC112286675, LOC112292482, LOC112294496, Pp3c20_23080
